Biotin biosynthesis in Ciceribacter lividus

Class: Cofactor biosynthesis. Proteins placed by automatic annotation (unreviewed entries).

Sub-pathway: 7,8-diaminononanoate from 8-amino-7-oxononanoate (SAM route)
Step 1 of 1: adenosylmethionine--8-amino-7-oxononanoate transaminase (EC 2.6.1.62). Genes: bioA (DFR48_10795, A0A6I7HL53)
  (8S)-8-amino-7-oxononanoate + S-adenosyl-L-methionine = S-adenosyl-4-methylsulfanyl-2-oxobutanoate + (7R,8S)-7,8-diammoniononanoate [RHEA:16861]

Sub-pathway: biotin from 7,8-diaminononanoate
Step 1 of 2: dethiobiotin synthase (EC 6.3.3.3). Genes: bioD (DFR48_10794, A0A6I7HLH6)
  (7R,8S)-7,8-diammoniononanoate + CO2 + ATP = (4R,5S)-dethiobiotin + ADP + phosphate + 3 H(+) [RHEA:15805]
  (7R,8S)-8-amino-7-(carboxyamino)nonanoate + ATP = (4R,5S)-dethiobiotin + ADP + phosphate + H(+) [RHEA:63684]
Step 2 of 2: biotin synthase (EC 2.8.1.6). Genes: bioB (DFR48_10792, A0A6I7HN90)
  (4R,5S)-dethiobiotin + (sulfur carrier)-SH + 2 reduced [2Fe-2S]-[ferredoxin] + 2 S-adenosyl-L-methionine = (sulfur carrier)-H + biotin + 2 5'-deoxyadenosine + 2 L-methionine + 2 oxidized [2Fe-2S]-[ferredoxin] [RHEA:22060]

Not placed at a step:
Member. Genes: bioZ (DFR48_10796, A0A6I7HJY4)
  glutaryl-CoA + malonyl-[ACP] + H(+) = 3-oxo-6-carboxyhexanoyl-[ACP] + CO2 + CoA [RHEA:67904]
  malonyl-[ACP] + an acyl-CoA + H(+) = a 3-oxoacyl-[ACP] + CO2 + CoA [RHEA:44448]
